A KEGG organism pathway
Organism: Lagopus muta (rock ptarmigan) (Eukaryotes > Animals > Birds > Galliformes)
Derived from the reference map by orthology, which does not show that the pathway is active here.

## Reaction sequence 1
Step 1: Tetrahydrofolate <=> 5,10-Methylenetetrahydrofolate. 5,10-Methylenetetrahydrofolate + Glycine + H2O <=> Tetrahydrofolate + L-Serine (R00945, EC 2.1.2.1). Catalysed by glycine hydroxymethyltransferase: SHMT1 (125700619).
Step 2: 5,10-Methylenetetrahydrofolate <=> 5,10-Methenyltetrahydrofolate. 5,10-Methylenetetrahydrofolate + NADP+ <=> 5,10-Methenyltetrahydrofolate + NADPH (R01220, EC 1.5.1.5). Catalysed by methylenetetrahydrofolate dehydrogenase (NADP+) / methenyltetrahydrofolate cyclohydrolase / formyltetrahydrofolate synthetase: MTHFD1 (125694871). Alternatively: 5,10-Methylenetetrahydrofolate + NAD+ <=> 5,10-Methenyltetrahydrofolate + NADH (R01218, EC 1.5.1.15). Catalysed by methylenetetrahydrofolate dehydrogenase(NAD+) / 5,10-methenyltetrahydrofolate cyclohydrolase: MTHFD2 (125685165), MTHFD2L (125691949).
Step 3: 5,10-Methenyltetrahydrofolate <=> 10-Formyltetrahydrofolate. 5,10-Methenyltetrahydrofolate + H2O <=> 10-Formyltetrahydrofolate + H+ (R01655, EC 3.5.4.9). Catalysed by methylenetetrahydrofolate dehydrogenase (NADP+) / methenyltetrahydrofolate cyclohydrolase / formyltetrahydrofolate synthetase: MTHFD1; methylenetetrahydrofolate dehydrogenase(NAD+) / 5,10-methenyltetrahydrofolate cyclohydrolase: MTHFD2, MTHFD2L.
Step 4: 10-Formyltetrahydrofolate <=> Tetrahydrofolate. Tetrahydrofolate + Formate + ATP <=> ADP + Orthophosphate + 10-Formyltetrahydrofolate (R00943, EC 6.3.4.3). Catalysed by methylenetetrahydrofolate dehydrogenase (NADP+) / methenyltetrahydrofolate cyclohydrolase / formyltetrahydrofolate synthetase: MTHFD1; monofunctional C1-tetrahydrofolate synthase, mitochondrial: MTHFD1L (125689223).

## Reaction sequence 2
Step 1: L-Methionine => S-Adenosyl-L-methionine. Orthophosphate + Diphosphate + S-Adenosyl-L-methionine <=> ATP + L-Methionine + H2O (R00177, EC 2.5.1.6). Catalysed by S-adenosylmethionine synthetase: 125686896, MAT1A (125693148), MAT2B (125700300).
Step 2: S-Adenosyl-L-methionine => S-Adenosyl-L-homocysteine. S-Adenosyl-L-methionine + DNA cytosine <=> S-Adenosyl-L-homocysteine + 5-Methylcytosine in DNA (R04858, EC 2.1.1.37). Catalysed by DNA (cytosine-5)-methyltransferase 1: 125687761; DNA (cytosine-5)-methyltransferase 3: DNMT3A (125689757).
Step 3: S-Adenosyl-L-homocysteine => L-Homocysteine. S-Adenosyl-L-homocysteine + H2O <=> Adenosine + L-Homocysteine (R00192, EC 3.13.2.1). Catalysed by adenosylhomocysteinase: AHCYL1 (125684143), AHCYL2 (125690364), AHCY (125701456).
Step 4: L-Serine + L-Homocysteine => L-Cystathionine. L-Serine + L-Homocysteine <=> L-Cystathionine + H2O (R01290, EC 4.2.1.22). Catalysed by cystathionine beta-synthase: 125694687, 125699278.

## Reaction sequence 3
Step 1: Choline => Betaine aldehyde. Choline + Acceptor <=> Betaine aldehyde + Reduced acceptor (R01025, EC 1.1.99.1). Catalysed by choline dehydrogenase: CHDH (125698972).
Step 2: Betaine aldehyde => Betaine. Betaine aldehyde + NAD+ + H2O <=> Betaine + NADH + 2 H+ (R02565, EC 1.2.1.8). Catalysed by aldehyde dehydrogenase family 7 member A1: ALDH7A1 (125687178). Alternatively: Betaine aldehyde + NADP+ + H2O <=> Betaine + NADPH + 2 H+ (R02566, EC 1.2.1.8). Catalysed by aldehyde dehydrogenase family 7 member A1: ALDH7A1.

## Reaction sequence 4
Step 1: Betaine => N,N-Dimethylglycine. Betaine + L-Homocysteine <=> N,N-Dimethylglycine + L-Methionine (R02821, EC 2.1.1.5). Catalysed by betaine-homocysteine S-methyltransferase: 125687327.
Step 2: N,N-Dimethylglycine => Sarcosine. N,N-Dimethylglycine + Tetrahydrofolate + Electron-transferring flavoprotein <=> Sarcosine + 5,10-Methylenetetrahydrofolate + Reduced electron-transferring flavoprotein (R01565, EC 1.5.8.4). Catalysed by dimethylglycine dehydrogenase: DMGDH (125687325).
Step 3: Sarcosine => Glycine. Sarcosine + Tetrahydrofolate + Electron-transferring flavoprotein <=> Glycine + 5,10-Methylenetetrahydrofolate + Reduced electron-transferring flavoprotein (R00611, EC 1.5.8.3). Catalysed by sarcosine dehydrogenase: SARDH (125702507).

## Further reactions
* L-Cystathionine => L-Cysteine. L-Cystathionine + H2O <=> L-Cysteine + Ammonia + 2-Oxobutanoate (R01001, EC 4.4.1.1). Catalysed by cystathionine gamma-lyase: CTH (125693830).
* 5-Methyltetrahydrofolate <=> Tetrahydrofolate. 5-Methyltetrahydrofolate + L-Homocysteine <=> Tetrahydrofolate + L-Methionine (R00946, EC 2.1.1.13). Catalysed by 5-methyltetrahydrofolate--homocysteine methyltransferase: MTR (125689135).
* Tetrahydrofolate <=> 5,10-Methylenetetrahydrofolate. [Protein]-S8-aminomethyldihydrolipoyllysine + Tetrahydrofolate <=> Dihydrolipoylprotein + 5,10-Methylenetetrahydrofolate + Ammonia (R04125, EC 2.1.2.10). Catalysed by glycine cleavage system T protein (aminomethyltransferase): AMT (125698577).
* 5,10-Methylenetetrahydrofolate => 5-Methyltetrahydrofolate. 5-Methyltetrahydrofolate + NADP+ <=> 5,10-Methylenetetrahydrofolate + NADPH + H+ (R01224, EC 1.5.1.53). Catalysed by methylenetetrahydrofolate reductase (NADPH): MTHFR (125703509).
* 5,10-Methylenetetrahydrofolate <=> Dihydrofolate. dUMP + 5,10-Methylenetetrahydrofolate <=> Dihydrofolate + dTMP (R02101, EC 2.1.1.45). Catalysed by thymidylate synthase: TYMS (125691060).
* Dihydrofolate <=> Tetrahydrofolate. Tetrahydrofolate + NAD+ <=> Dihydrofolate + NADH + H+ (R00936, EC 1.5.1.3). Catalysed by dihydrofolate reductase: DHFR (125686682).
* Dihydrofolate <=> Tetrahydrofolate. Tetrahydrofolate + NADP+ <=> Dihydrofolate + NADPH + H+ (R00939, EC 1.5.1.3). Catalysed by dihydrofolate reductase: DHFR.
* 5,10-Methenyltetrahydrofolate => Folinic acid. Folinic acid <=> 5,10-Methenyltetrahydrofolate + H2O (R02300, EC 2.1.2.10). Catalysed by glycine cleavage system T protein (aminomethyltransferase): AMT.
* Folinic acid => 5,10-Methenyltetrahydrofolate. ATP + Folinic acid + H+ <=> ADP + Orthophosphate + 5,10-Methenyltetrahydrofolate (R02301, EC 6.3.3.2). Catalysed by 5-formyltetrahydrofolate cyclo-ligase: MTHFS (125698109).
* 5,10-Methenyltetrahydrofolate <=> 5-Formiminotetrahydrofolate. 5-Formiminotetrahydrofolate + H+ <=> 5,10-Methenyltetrahydrofolate + Ammonia (R02302, EC 4.3.1.4). Catalysed by glutamate formiminotransferase / formiminotetrahydrofolate cyclodeaminase: FTCD (125696973).
* 5-Formiminotetrahydrofolate <=> Tetrahydrofolate. 5-Formiminotetrahydrofolate + L-Glutamate <=> Tetrahydrofolate + N-Formimino-L-glutamate (R02287, EC 2.1.2.5). Catalysed by glutamate formiminotransferase / formiminotetrahydrofolate cyclodeaminase: FTCD.
* 5,10-Methenyltetrahydrofolate => Tetrahydrofolate. 5'-Phosphoribosylglycinamide + 5,10-Methenyltetrahydrofolate + H2O <=> 5'-Phosphoribosyl-N-formylglycinamide + Tetrahydrofolate (R04326, EC 2.1.2.2). Catalysed by phosphoribosylamine--glycine ligase / phosphoribosylglycinamide formyltransferase / phosphoribosylformylglycinamidine cyclo-ligase: 125697151, GART (125697160).
* Folinic acid => Tetrahydrofolate. Folinic acid + L-Glutamate <=> Tetrahydrofolate + N-Formyl-L-glutamate (R03189, EC 2.1.2.5). Catalysed by glutamate formiminotransferase / formiminotetrahydrofolate cyclodeaminase: FTCD.
* 10-Formyltetrahydrofolate => Tetrahydrofolate. 10-Formyltetrahydrofolate + NADP+ + H2O <=> Tetrahydrofolate + CO2 + NADPH + H+ (R00941, EC 1.5.1.6). Catalysed by formyltetrahydrofolate dehydrogenase: ALDH1L2 (125687449).
* 10-Formyltetrahydrofolate <=> Tetrahydrofolate. 10-Formyltetrahydrofolate + 5'-Phosphoribosylglycinamide <=> Tetrahydrofolate + 5'-Phosphoribosyl-N-formylglycinamide (R04325, EC 2.1.2.2). Catalysed by phosphoribosylamine--glycine ligase / phosphoribosylglycinamide formyltransferase / phosphoribosylformylglycinamidine cyclo-ligase: 125697151, GART.
* 10-Formyltetrahydrofolate <=> Tetrahydrofolate. 10-Formyltetrahydrofolate + 1-(5'-Phosphoribosyl)-5-amino-4-imidazolecarboxamide <=> Tetrahydrofolate + 1-(5'-Phosphoribosyl)-5-formamido-4-imidazolecarboxamide (R04560, EC 2.1.2.3). Catalysed by phosphoribosylaminoimidazolecarboxamide formyltransferase / IMP cyclohydrolase: ATIC (125696594).
* Glycine + S-Adenosyl-L-methionine => Sarcosine + S-Adenosyl-L-homocysteine. S-Adenosyl-L-methionine + Glycine <=> S-Adenosyl-L-homocysteine + Sarcosine (R00367, EC 2.1.1.20). Catalysed by glycine N-methyltransferase: GNMT (125689496).
* Folate => Tetrahydrofolate. Tetrahydrofolate + 2 NAD+ <=> Folate + 2 NADH + 2 H+ (R00937, EC 1.5.1.3). Catalysed by dihydrofolate reductase: DHFR.
* Folate => Tetrahydrofolate. Tetrahydrofolate + 2 NADP+ <=> Folate + 2 NADPH + 2 H+ (R00940, EC 1.5.1.3). Catalysed by dihydrofolate reductase: DHFR.
* Folate <=> Dihydrofolate. Dihydrofolate + NAD+ <=> Folate + NADH + H+ (R02235, EC 1.5.1.3). Catalysed by dihydrofolate reductase: DHFR.
* Folate <=> Dihydrofolate. Dihydrofolate + NADP+ <=> Folate + NADPH + H+ (R02236, EC 1.5.1.3). Catalysed by dihydrofolate reductase: DHFR.

## Other genes on the map
* GLDC (125686516): glycine dehydrogenase (decarboxylating), mitochondrial [K00281; EC 1.4.4.2]
* DLD (125693561): dihydrolipoyl dehydrogenase, mitochondrial [K00382; EC 1.8.1.4]
* GCSH (125699052): glycine cleavage system H protein [K02437]

This pathway is One carbon pool by folate - Lagopus muta (rock ptarmigan).
KEGG pathway lmut00670
Class: Metabolism > Metabolism of cofactors and vitamins

## Modules complete in this genome
* Methionine degradation (M00035)
* C1-unit interconversion, eukaryotes (M00141)
* Cysteine biosynthesis, homocysteine + serine => cysteine (M00338)
* Betaine biosynthesis, choline => betaine (M00555)
* Glycine cleavage system (M00621)
* Betaine metabolism, animals, betaine => glycine (M00974)
